Organism: Claviceps africana. Proteins placed by automatic annotation (unreviewed entries).

Sub-pathway: AMP from IMP
Step 1 of 2: adenylosuccinate synthase (EC 6.3.4.4). Genes: E4U42_003892 (A0A8K0J6B3)
  IMP + L-aspartate + GTP = N(6)-(1,2-dicarboxyethyl)-AMP + GDP + phosphate + 2 H(+) [RHEA:15753]
Step 2 of 2: adenylosuccinate lyase (EC 4.3.2.2). Genes: E4U42_002134 (A0A8K0J8E9)
  (2S)-2-[5-amino-1-(5-phospho-beta-D-ribosyl)imidazole-4-carboxamido]succinate = 5-amino-1-(5-phospho-beta-D-ribosyl)imidazole-4-carboxamide + fumarate [RHEA:23920]
  N(6)-(1,2-dicarboxyethyl)-AMP = fumarate + AMP [RHEA:16853]

Pathway: AMP biosynthesis via de novo pathway (purine metabolism) in Claviceps africana.
